Glycine cleavage in Chondrinema litorale WSW3-B12

Genome GCF_026250525.1 (Bacteroidota); 5 of 5 orthologous groups present.

- GcvP1, Glycine cleavage system protein P (pyridoxal-binding), N-terminal domain (COG0403; EC 1.4.4.2): OQ292_RS12560 (WP_284682479.1, 964 aa)
  N(6)-[(R)-lipoyl]-L-lysyl-[glycine-cleavage complex H protein] + glycine + H(+) = N(6)-[(R)-S(8)-aminomethyldihydrolipoyl]-L-lysyl-[glycine-cleavage complex H protein] + CO2
- GcvP2, Glycine cleavage system protein P (pyridoxal-binding), C-terminal domain (COG1003; EC 1.4.4.2): OQ292_RS12560 (WP_284682479.1, 964 aa)
  N(6)-[(R)-lipoyl]-L-lysyl-[glycine-cleavage complex H protein] + glycine + H(+) = N(6)-[(R)-S(8)-aminomethyldihydrolipoyl]-L-lysyl-[glycine-cleavage complex H protein] + CO2
- GcvT, Glycine cleavage system protein T (aminomethyltransferase) (COG0404; EC 2.1.2.10): OQ292_RS03115 (WP_284684587.1, 362 aa)
  N(6)-[(R)-S(8)-aminomethyldihydrolipoyl]-L-lysyl-[protein] + (6S)-5,6,7,8-tetrahydrofolate = N(6)-[(R)-dihydrolipoyl]-L-lysyl-[protein] + (6R)-5,10-methylene-5,6,7,8-tetrahydrofolate + NH4(+)
- GcvH, Glycine cleavage system protein H (lipoate-binding) (COG0509): OQ292_RS07330 (WP_284685400.1, 125 aa)
- Lpd, Dihydrolipoyl dehydrogenase (COG1249; EC 1.8.1.4): OQ292_RS03050 (WP_284684574.1, 466 aa), OQ292_RS16805 (WP_284683301.1, 466 aa)
  N(6)-[(R)-dihydrolipoyl]-L-lysyl-[protein] + NAD(+) = N(6)-[(R)-lipoyl]-L-lysyl-[protein] + NADH + H(+)
